# Propanoate metabolism - Sporosarcina pasteurii
KEGG pathway spae00640
Organism: Sporosarcina pasteurii (Prokaryotes > Bacteria > Bacilli > Sporosarcina)
Projected from a reference pathway through KEGG orthologs, so not all of it need apply to this organism.
Only part of this genome's gene assignments is listed here.
Class: Metabolism > Carbohydrate metabolism

## Propanoyl-CoA metabolism, propanoyl-CoA => succinyl-CoA (module M00741, partly present)
Step 1: Propanoyl-CoA => (S)-Methylmalonyl-CoA. ATP + Propanoyl-CoA + HCO3- <=> ADP + Orthophosphate + (S)-Methylmalonyl-CoA (R01859, EC 6.4.1.3). Catalysed by propionyl-CoA carboxylase beta subunit: E2C16_05865.
Step 2: (S)-Methylmalonyl-CoA <=> (R)-Methylmalonyl-CoA. (R)-Methylmalonyl-CoA <=> (S)-Methylmalonyl-CoA (R02765, EC 5.1.99.1). Catalysed by methylmalonyl-CoA/ethylmalonyl-CoA epimerase: mce (E2C16_05870).
Step 3: (R)-Methylmalonyl-CoA <=> Succinyl-CoA (R00833, EC 5.4.99.2). Catalysed by methylmalonyl-CoA mutase: scpA (E2C16_05900), E2C16_05905.

## Further reactions
Propanoyl-CoA <=> Propenoyl-CoA. Electron-transferring flavoprotein + Propanoyl-CoA <=> Reduced electron-transferring flavoprotein + Propenoyl-CoA (R04432, EC 1.3.8.1). Catalysed by butyryl-CoA dehydrogenase: E2C16_11660.
3-Oxopropanoate => Acetyl-CoA. 3-Oxopropanoate + CoA + NAD+ <=> Acetyl-CoA + CO2 + NADH + H+ (R00705, EC 1.2.1.18, 1.2.1.27). Catalysed by malonate-semialdehyde dehydrogenase (acetylating) / methylmalonate-semialdehyde dehydrogenase: E2C16_10650, E2C16_12380, E2C16_14875.
3-Oxopropanoate => Acetyl-CoA. 3-Oxopropanoate + CoA + NADP+ <=> Acetyl-CoA + CO2 + NADPH + H+ (R00706, EC 1.2.1.18). Catalysed by malonate-semialdehyde dehydrogenase (acetylating) / methylmalonate-semialdehyde dehydrogenase: E2C16_10650, E2C16_12380, E2C16_14875.
Oxaloacetate + Propanoyl-CoA <=> 2-Methylcitrate. 2-Methylcitrate + CoA <=> Propanoyl-CoA + Oxaloacetate + H2O (R00931, EC 2.3.3.5). Catalysed by 2-methylcitrate synthase: citZ (E2C16_02775).
2-Methyl-trans-aconitate <=> (Z)-But-2-ene-1,2,3-tricarboxylate (R11264, EC 5.3.3.-). Catalysed by 2-methylaconitate isomerase: E2C16_11025.
(Z)-But-2-ene-1,2,3-tricarboxylate <=> (2S,3R)-3-Hydroxybutane-1,2,3-tricarboxylate. (2S,3R)-3-Hydroxybutane-1,2,3-tricarboxylate <=> (Z)-But-2-ene-1,2,3-tricarboxylate + H2O (R04425, EC 4.2.1.99). Catalysed by aconitate hydratase A / 2-methylisocitrate dehydratase: acnA (E2C16_05735), acnA (E2C16_11020).
(2S,3R)-3-Hydroxybutane-1,2,3-tricarboxylate <=> Succinate. (2S,3R)-3-Hydroxybutane-1,2,3-tricarboxylate <=> Pyruvate + Succinate (R00409, EC 4.1.3.30). Catalysed by isocitrate/methylisocitrate lyase: aceA (E2C16_05090); methylisocitrate lyase: prpB (E2C16_10980).
Propanoyl-CoA <=> Propionyladenylate. Propionyladenylate + CoA <=> AMP + Propanoyl-CoA (R00926, EC 6.2.1.1). Catalysed by acetyl-CoA synthetase: acsA (E2C16_02595), E2C16_02660, acsA (E2C16_12165).
Propionyladenylate <=> Propanoate. ATP + Propanoate <=> Diphosphate + Propionyladenylate (R01354, EC 6.2.1.1). Catalysed by acetyl-CoA synthetase: acsA, E2C16_02660.
Propanoyl phosphate <=> Propanoyl-CoA. Propanoyl-CoA + Orthophosphate <=> Propanoyl phosphate + CoA (R00921, EC 2.3.1.8). Catalysed by phosphate acetyltransferase: pta (E2C16_11795).
Thiamin diphosphate + 2-Oxobutanoate => 2-(alpha-Hydroxypropyl)thiamine diphosphate. 2-Oxobutanoate + Thiamin diphosphate <=> 2-(alpha-Hydroxypropyl)thiamine diphosphate + CO2 (R10996, EC 1.2.4.4). Catalysed by 2-oxoisovalerate dehydrogenase E1 component subunit alpha: E2C16_05920; 2-oxoisovalerate dehydrogenase E1 component subunit beta: E2C16_05915.
2-(alpha-Hydroxypropyl)thiamine diphosphate + Enzyme N6-(lipoyl)lysine <=> Enzyme N6-(S-propyldihydrolipoyl)lysine + Thiamin diphosphate (R10997, EC 1.2.4.4). Catalysed by 2-oxoisovalerate dehydrogenase E1 component subunit alpha: E2C16_05920; 2-oxoisovalerate dehydrogenase E1 component subunit beta: E2C16_05915.
Enzyme N6-(S-propyldihydrolipoyl)lysine => Enzyme N6-(dihydrolipoyl)lysine + Propanoyl-CoA. Propanoyl-CoA + Enzyme N6-(dihydrolipoyl)lysine <=> CoA + Enzyme N6-(S-propyldihydrolipoyl)lysine (R10998, EC 2.3.1.168). Catalysed by 2-oxoisovalerate dehydrogenase E2 component (dihydrolipoyl transacylase): E2C16_05910.
Enzyme N6-(dihydrolipoyl)lysine => Enzyme N6-(lipoyl)lysine. Enzyme N6-(dihydrolipoyl)lysine + NAD+ <=> Enzyme N6-(lipoyl)lysine + NADH + H+ (R07618, EC 1.8.1.4). Catalysed by dihydrolipoyl dehydrogenase: lpdA (E2C16_05925), lpdA (E2C16_09320).
Propanoate <=> Propanoyl phosphate. ATP + Propanoate <=> ADP + Propanoyl phosphate (R01353, EC 2.7.2.1). Catalysed by acetate kinase: E2C16_02695.
beta-Alanine <=> 3-Oxopropanoate. beta-Alanine + 2-Oxoglutarate <=> 3-Oxopropanoate + L-Glutamate (R00908, EC 2.6.1.19). Catalysed by 4-aminobutyrate aminotransferase: E2C16_03975.
Acetyl-CoA => Malonyl-CoA. ATP + Acetyl-CoA + HCO3- <=> ADP + Orthophosphate + Malonyl-CoA (R00742, EC 6.4.1.2). Catalysed by acetyl-CoA carboxylase, biotin carboxylase subunit: accC (E2C16_06015), E2C16_09115; acetyl-CoA carboxylase carboxyl transferase subunit alpha: accA (E2C16_02750); acetyl-CoA carboxylase carboxyl transferase subunit beta: E2C16_02745; acetyl-CoA carboxylase biotin carboxyl carrier protein: accB (E2C16_06020), E2C16_07940, E2C16_09110.
(S)-Methylmalonate semialdehyde => Propanoyl-CoA. (S)-Methylmalonate semialdehyde + CoA + NAD+ <=> Propanoyl-CoA + CO2 + NADH + H+ (R00935, EC 1.2.1.27). Catalysed by malonate-semialdehyde dehydrogenase (acetylating) / methylmalonate-semialdehyde dehydrogenase: E2C16_10650, E2C16_12380, E2C16_14875.
Succinate <=> Succinyl-CoA. ATP + Succinate + CoA <=> ADP + Orthophosphate + Succinyl-CoA (R00405, EC 6.2.1.5). Catalysed by succinyl-CoA synthetase alpha subunit: sucD (E2C16_08695); succinyl-CoA synthetase beta subunit: sucC (E2C16_08700).
Glycerone phosphate => Methylglyoxal. Glycerone phosphate <=> Methylglyoxal + Orthophosphate (R01016, EC 4.2.3.3). Catalysed by methylglyoxal synthase: E2C16_00750.
